Phospholipid metabolism in Aeromonas dhakensis

Class: Lipid metabolism. Proteins placed by automatic annotation (unreviewed entries).

Member: acyl phosphate:glycerol-3-phosphate acyltransferase (EC 2.3.1.275). Genes: plsY (HMPREF1171_03033, K1JK99)
  an acyl phosphate + sn-glycerol 3-phosphate = a 1-acyl-sn-glycero-3-phosphate + phosphate [RHEA:34075]
Member: phosphate acyltransferase (EC 2.3.1.274). Genes: plsX (HMPREF1171_01277, K1JB08)
  a fatty acyl-[ACP] + phosphate = an acyl phosphate + holo-[ACP] [RHEA:42292]
